A KEGG organism pathway
Organism: Enterococcus casseliflavus (Prokaryotes > Bacteria > Bacilli > Enterococcus)
Projected from a reference pathway through KEGG orthologs, so not all of it need apply to this organism.

Reactions:
* D-Fructose 6-phosphate <=> D-Mannose 6-phosphate. D-Mannose 6-phosphate <=> D-Fructose 6-phosphate (R00772, EC 5.3.1.8). Catalysed by mannose-6-phosphate isomerase: ECBG_01525.
* D-Fructose => D-Fructose 6-phosphate. ATP + D-Fructose <=> ADP + D-Fructose 6-phosphate (R00760, EC 2.7.1.4). Catalysed by fructokinase: ECBG_00382, ECBG_02505, ECBG_03035.
* D-Fructose 6-phosphate => D-Fructose 1,6-bisphosphate. ATP + D-Fructose 6-phosphate <=> ADP + D-Fructose 1,6-bisphosphate (R00756, EC 2.7.1.11). Catalysed by 6-phosphofructokinase 1: ECBG_02945.
* D-Fructose 1,6-bisphosphate => D-Fructose 6-phosphate. D-Fructose 1,6-bisphosphate + H2O <=> D-Fructose 6-phosphate + Orthophosphate (R00762, EC 3.1.3.11). Catalysed by fructose-1,6-bisphosphatase III: ECBG_01233.
* D-Fructose 1,6-bisphosphate <=> D-Glyceraldehyde 3-phosphate. D-Fructose 1,6-bisphosphate <=> Glycerone phosphate + D-Glyceraldehyde 3-phosphate (R01068, EC 4.1.2.13). Catalysed by fructose-bisphosphate aldolase, class II: ECBG_00324, ECBG_02364, ECBG_02516, ECBG_02576.
* D-Glyceraldehyde 3-phosphate <=> Glycerone phosphate (R01015, EC 5.3.1.1). Catalysed by triosephosphate isomerase (TIM): ECBG_02363, ECBG_02775.
* D-Fructose 1-phosphate <=> Glycerone phosphate + D-Glyceraldehyde (R02568, EC 4.1.2.13). Catalysed by fructose-bisphosphate aldolase, class II: ECBG_00324, ECBG_02364, ECBG_02516, ECBG_02576.
* D-Fructose 1-phosphate => D-Fructose 1,6-bisphosphate. ATP + D-Fructose 1-phosphate <=> ADP + D-Fructose 1,6-bisphosphate (R13203, EC 2.7.1.56). Catalysed by 1-phosphofructokinase: ECBG_00842.
* D-Fructose => D-Fructose 1-phosphate. Protein N(pi)-phospho-L-histidine + D-Fructose <=> Protein histidine + D-Fructose 1-phosphate (R03232, EC 2.7.1.202). Catalysed by fructose PTS system EIIA component: ECBG_00123, ECBG_02512, ECBG_02515; fructose PTS system EIIB component: ECBG_00124, ECBG_02517; fructose PTS system EIIBC or EIIC component: ECBG_00125, ECBG_00841, ECBG_02511, ECBG_02518.
* D-Mannose => D-Mannose 6-phosphate. Protein N(pi)-phospho-L-histidine + D-Mannose <=> Protein histidine + D-Mannose 6-phosphate (R02630, EC 2.7.1.191). Catalysed by mannose PTS system EIIAB component: ECBG_00641, ECBG_00642, ECBG_01357; mannose PTS system EIIC component: ECBG_00643, ECBG_01358; mannose PTS system EIID component: ECBG_00644, ECBG_01359.
* L-Rhamnose <=> L-Rhamnulose (R02437, EC 5.3.1.14). Catalysed by L-rhamnose isomerase: ECBG_00209.
* L-Rhamnulose => L-Rhamnulose 1-phosphate. ATP + L-Rhamnulose <=> ADP + L-Rhamnulose 1-phosphate (R03014, EC 2.7.1.5). Catalysed by rhamnulokinase: ECBG_00208.
* L-Rhamnulose 1-phosphate => (S)-Lactaldehyde + Glycerone phosphate. L-Rhamnulose 1-phosphate <=> Glycerone phosphate + (S)-Lactaldehyde (R02263, EC 4.1.2.19). Catalysed by rhamnulose-1-phosphate aldolase: ECBG_00210.
* D-Sorbitol <=> D-Fructose. D-Sorbitol + NAD+ <=> D-Fructose + NADH + H+ (R00875, EC 1.1.1.14). Catalysed by L-iditol 2-dehydrogenase: ECBG_01751, ECBG_02246, ECBG_02252.
* alpha-D-Glucose <=> D-Fructose (R00878, EC 5.3.1.5). Catalysed by xylose isomerase: ECBG_02606.
* D-Sorbitol => Sorbitol 6-phosphate. Protein N(pi)-phospho-L-histidine + D-Sorbitol <=> Protein histidine + Sorbitol 6-phosphate (R05820, EC 2.7.1.198). Catalysed by glucitol/sorbitol PTS system EIIA component: ECBG_02427, ECBG_02483, ECBG_02526, ECBG_02897; glucitol/sorbitol PTS system EIIB component: ECBG_02474, ECBG_02525, ECBG_02895; glucitol/sorbitol PTS system EIIC component: ECBG_02475, ECBG_02524, ECBG_02894.
* Sorbitol 6-phosphate <=> D-Fructose 6-phosphate. Sorbitol 6-phosphate + NAD+ <=> D-Fructose 6-phosphate + NADH + H+ (R07133, EC 1.1.1.140). Catalysed by sorbitol-6-phosphate 2-dehydrogenase: ECBG_02521, ECBG_02719.
* L-Fuculose 1-phosphate => (S)-Lactaldehyde + Glycerone phosphate. L-Fuculose 1-phosphate <=> Glycerone phosphate + (S)-Lactaldehyde (R02262, EC 4.1.2.17). Catalysed by L-fuculose-phosphate aldolase: ECBG_02251.
* D-Mannitol 1-phosphate <=> D-Fructose 6-phosphate. D-Mannitol 1-phosphate + NAD+ <=> D-Fructose 6-phosphate + NADH + H+ (R00758, EC 1.1.1.17). Catalysed by mannitol-1-phosphate 5-dehydrogenase: ECBG_02721, ECBG_02963.
* Mannitol => D-Mannitol 1-phosphate. Protein N(pi)-phospho-L-histidine + Mannitol <=> Protein histidine + D-Mannitol 1-phosphate (R02704, EC 2.7.1.197). Catalysed by mannitol PTS system EIIA component: ECBG_02960, ECBG_02962; mannitol PTS system EIICBA or EIICB component: ECBG_02720, ECBG_02958, ECBG_02961.

The pathway described above: Fructose and mannose metabolism - Enterococcus casseliflavus
KEGG pathway ecas00051
Class: Metabolism > Carbohydrate metabolism
